Organism: Kalmanozyma brasiliensis GHG001. Proteins placed by automatic annotation (unreviewed entries).

Sub-pathway: D-glyceraldehyde 3-phosphate and glycerone phosphate from D-glucose
Step 1 of 4: hexokinase (EC 2.7.1.1); glucokinase (EC 2.7.1.2). Genes: PSEUBRA_SCAF8g02144 (V5GFH9)
  D-glucose + ATP = D-glucose 6-phosphate + ADP + H(+) [RHEA:17825]
  a D-hexose + ATP = a D-hexose 6-phosphate + ADP + H(+) [RHEA:22740]
Step 1 of 4: hexokinase (EC 2.7.1.1); glucokinase (EC 2.7.1.2). Genes: PSEUBRA_SCAF6g00946 (V5ETL1)
  D-glucose + ATP = D-glucose 6-phosphate + ADP + H(+) [RHEA:17825]
  a D-hexose + ATP = a D-hexose 6-phosphate + ADP + H(+) [RHEA:22740]
  D-fructose + ATP = D-fructose 6-phosphate + ADP + H(+) [RHEA:16125]
Step 2 of 4: glucose-6-phosphate isomerase (EC 5.3.1.9). Genes: pgi (PSEUBRA_SCAF9g01389, V5GF35)
  alpha-D-glucose 6-phosphate = beta-D-fructose 6-phosphate [RHEA:11816]
Step 3 of 4: 6-phosphofructokinase (EC 2.7.1.11). Genes: PSEUBRA_SCAF5g02496 (V5EUA0)
  beta-D-fructose 6-phosphate + ATP = beta-D-fructose 1,6-bisphosphate + ADP + H(+) [RHEA:16109]
Step 4 of 4: fructose-bisphosphate aldolase (EC 4.1.2.13). Genes: PSEUBRA_SCAF8g02235 (V5ESI4), PSEUBRA_SCAF3g04091 (V5EU33)
  beta-D-fructose 1,6-bisphosphate = D-glyceraldehyde 3-phosphate + dihydroxyacetone phosphate [RHEA:14729]

Sub-pathway: D-glyceraldehyde 3-phosphate from glycerone phosphate
Step 1 of 1: triose-phosphate isomerase (EC 5.3.1.1). Genes: PSEUBRA_SCAF7g04490 (V5ESP5), PSEUBRA_SCAF6g00951 (V5GHA1)
  D-glyceraldehyde 3-phosphate = dihydroxyacetone phosphate [RHEA:18585]

Sub-pathway: pyruvate from D-glyceraldehyde 3-phosphate
Step 1 of 5: glyceraldehyde-3-phosphate dehydrogenase (phosphorylating) (EC 1.2.1.12); glyceraldehyde-3-phosphate dehydrogenase (NAD(P)(+)) (phosphorylating) (EC 1.2.1.59). Genes: PSEUBRA_SCAF4g05143 (V5GJ41)
  D-glyceraldehyde 3-phosphate + phosphate + NAD(+) = (2R)-3-phospho-glyceroyl phosphate + NADH + H(+) [RHEA:10300]
Step 3 of 5: phosphoglycerate mutase (2,3-diphosphoglycerate-dependent) (EC 5.4.2.11); phosphoglycerate mutase (2,3-diphosphoglycerate-independent) (EC 5.4.2.12). Genes: PSEUBRA_SCAF21g03406 (V5EXH5)
  (2R)-2-phosphoglycerate = (2R)-3-phosphoglycerate [RHEA:15901]
Step 4 of 5: phosphopyruvate hydratase (EC 4.2.1.11). Genes: PSEUBRA_SCAF7g04447 (V5EPN7)
  (2R)-2-phosphoglycerate = phosphoenolpyruvate + H2O [RHEA:10164]
Step 5 of 5: pyruvate kinase (EC 2.7.1.40). Genes: PSEUBRA_SCAF1g00239 (V5EGV5)
  pyruvate + ATP = phosphoenolpyruvate + ADP + H(+) [RHEA:18157]

Pathway: glycolysis (carbohydrate degradation) in Kalmanozyma brasiliensis GHG001.
